Organism: Citrus clementina
Source: MapMan bin assignment (PLAZA 5.0)

Genes assigned to this bin (2):
- LOC18046554 (pre-mRNA-processing factor 39)
- LOC18053243 (uncharacterized LOC18053243)

MapMan bin: RNA processing > pre-mRNA splicing > U2-type-intron-specific major spliceosome > U1 small nuclear ribonucleoprotein particle (snRNP) > accessory protein activities > pre-mRNA-processing protein (PRP39)
Identifier: 16.2.1.1.5.3
Parent bin: RNA processing > pre-mRNA splicing > U2-type-intron-specific major spliceosome > U1 small nuclear ribonucleoprotein particle (snRNP) > accessory protein activities
